Glycosylphosphatidylinositol-anchor biosynthesis in Dactylellina haptotyla CBS 200.50

Class: Glycolipid biosynthesis. Proteins placed by automatic annotation (unreviewed entries).

Member: isoleucine--tRNA ligase (EC 6.1.1.5). Genes: H072_11146 (S8B8U8)
  tRNA(Ile) + L-isoleucine + ATP = L-isoleucyl-tRNA(Ile) + AMP + diphosphate [RHEA:11060]
Other members. Genes: H072_8657 (S8A3L4), H072_7472 (S8A709), H072_7217 (S8AD31), H072_5029 (S8ADP2), H072_7023 (S8ADQ1), H072_3907 (S8AGV0), H072_3942 (S8AGX4), H072_1105 (S8APZ0), H072_661 (S8AR22), H072_11606 (S8BIN0), H072_8886 (S8BQB2), H072_2867 (S8BUD8), H072_760 (S8C0F7)
